Carbapenem biosynthesis - Sphingomonas glaciei
KEGG pathway sglc00332
Organism: Sphingomonas glaciei (Prokaryotes > Bacteria > Alphaproteobacteria > Sphingomonas)
The steps and any description are KEGG's general ones. This genome's genes are matched to them by orthology.
Class: Metabolism > Biosynthesis of other secondary metabolites

Carbapenems are broad-spectrum beta-lactam antibiotics, which are often considered as the antibiotics of last resort. A naturally occurring carbapenem, thienamycin, was first discovered in Streptomyces cattleya. This diagram shows how a simple carbapenem, carbapenem-3-carboxylate, is synthesized from malonyl-CoA and pyrroline-5-carboxylate. For structurally complex carbapenems, such as thienamycin, olivanic acid, epi-thienamycin and carbapenems of the OA-6129 group, uncertainty remains about the mechanism and timing for the inversion of the C-5 carbapenam bridgehead, the desaturation of the C-2/C-3 bond and the attachment of the C-2 and C-6 side chains.

## Reactions
L-Glutamate => L-Glutamyl 5-phosphate. ATP + L-Glutamate <=> ADP + L-Glutamyl 5-phosphate (R00239, EC 2.7.2.11). Catalysed by glutamate 5-kinase: proB (M1K48_03190).
L-Glutamyl 5-phosphate => L-Glutamate 5-semialdehyde. L-Glutamate 5-semialdehyde + Orthophosphate + NADP+ <=> L-Glutamyl 5-phosphate + NADPH + H+ (R03313, EC 1.2.1.41). Catalysed by glutamate-5-semialdehyde dehydrogenase: M1K48_03195.

## Compounds on the reference map, across all species
CoA; L-Glutamate; Malonyl-CoA; L-Cysteine; L-Proline; Pantetheine; Pantetheine 4'-phosphate; L-Glutamate 5-semialdehyde; L-Glutamyl 5-phosphate; (S)-1-Pyrroline-5-carboxylate; Thienamycin; (5R)-Carbapen-2-em-3-carboxylate; Epithienamycin E; (2S,5S)-trans-Carboxymethylproline; (3S,5S)-Carbapenam-3-carboxylic acid; 8-Dehydroxythienamycin; Northienamycin; OA-6129 B1; OA-6129 B2; N-Acetylthienamycin; Epithienamycin F; OA-6129 A; OA-6129 C; MM 4550; Deacetylepithienamycin F; C20817; C20818; C20819; 2,3-Dihydrothienamycin; C20821; C20822; C20823

## Related pathways
Arginine and proline metabolism
